One subsystem of AGORA2 Selenomonas bovis 8 14 1, a genome-scale metabolic model of Selenomonas bovis 8 14 1, version 2.01: 18 reactions and 3 genes.

- L-alanyl-L-aspartate + H2O <-> L-alanine + L-aspartate in the cytosol. Hydrolysis of L-alanyl-L-aspartate (EC 3.4.11.23), encoded by T485_RS0109835 or T485_RS0101700 or T485_RS0104120.
- L-alanyl-L-glutamine + H2O <-> L-alanine + L-glutamine in the cytosol. Hydrolysis of L-alanyl-L-glutamine (EC 3.4.11.23), encoded by T485_RS0109835 or T485_RS0101700 or T485_RS0104120.
- L-alanyl-L-glutamate + H2O <-> L-alanine + L-glutamate in the cytosol. Hydrolysis of L-alanyl-L-glutamate (EC 3.4.11.23), encoded by T485_RS0109835 or T485_RS0101700 or T485_RS0104120.
- L-alanylglycine + H2O <-> L-alanine + Glycine in the cytosol. Hydrolysis of L-alanylglycine (EC 3.4.11.23), encoded by T485_RS0109835 or T485_RS0101700 or T485_RS0104120.
- L-alanyl-L-histidine + H2O <-> L-alanine + L-histidine in the cytosol. Hydrolysis of L-alanyl-L-histidine (EC 3.4.11.23), encoded by T485_RS0109835 or T485_RS0101700 or T485_RS0104120.
- L-alanyl-L-leucine + H2O <-> L-alanine + L-leucine in the cytosol. Hydrolysis of L-alanyl-L-leucine (EC 3.4.11.23), encoded by T485_RS0109835 or T485_RS0101700 or T485_RS0104120.
- L-alanyl-L-threonine + H2O <-> L-alanine + L-threonine in the cytosol. Hydrolysis of L-alanyl-L-threonine (EC 3.4.11.23), encoded by T485_RS0109835 or T485_RS0101700 or T485_RS0104120.
- H2O + L-methionyl-L-alanine <-> L-alanine + L-methionine in the cytosol. Hydrolysis of L-methionyl-L-alanine (EC 3.4.11.23), encoded by T485_RS0109835 or T485_RS0101700 or T485_RS0104120.
- Glycyl-L-methionine + H2O <-> Glycine + L-methionine in the cytosol. Hydrolysis of Glycyl-L-methionine (EC 3.4.11.23), encoded by T485_RS0109835 or T485_RS0101700 or T485_RS0104120.
- Glycyl-L-asparagine + H2O <-> L-asparagine + Glycine in the cytosol. Hydrolysis of Glycyl-L-asparagine (EC 3.4.11.23), encoded by T485_RS0109835 or T485_RS0101700 or T485_RS0104120.
- Glycyl-L-aspartate + H2O <-> L-aspartate + Glycine in the cytosol. Hydrolysis of Glycyl-L-aspartate (EC 3.4.11.23), encoded by T485_RS0109835 or T485_RS0101700 or T485_RS0104120.
- Glycyl-L-glutamine + H2O <-> L-glutamine + Glycine in the cytosol. Hydrolysis of Glycyl-L-glutamine (EC 3.4.11.23), encoded by T485_RS0109835 or T485_RS0101700 or T485_RS0104120.
- Glycyl-L-glutamate + H2O <-> L-glutamate + Glycine in the cytosol. Hydrolysis of Glycyl-L-glutamate (EC 3.4.11.23), encoded by T485_RS0109835 or T485_RS0101700 or T485_RS0104120.
- Glycylleucine + H2O <-> Glycine + L-leucine in the cytosol. Hydrolysis of Glycylleucine (EC 3.4.11.2), encoded by T485_RS0109835 or T485_RS0101700 or T485_RS0104120.
- Glycylphenylalanine + H2O <-> Glycine + L-phenylalanine in the cytosol. Hydrolysis of Glycylphenylalanine (EC 3.4.11.2), encoded by T485_RS0109835 or T485_RS0101700 or T485_RS0104120.
- Glycylproline + H2O <-> Glycine + L-proline in the cytosol. Hydrolysis of Prolylglycine (EC 3.4.13.18), encoded by T485_RS0109835 or T485_RS0101700 or T485_RS0104120.
- Glycyl-L-tyrosine + H2O <-> Glycine + L-tyrosine in the cytosol. Hydrolysis of Glycyl-L-tyrosine (EC 3.4.11.23), encoded by T485_RS0109835 or T485_RS0101700 or T485_RS0104120.
- Gly-Cys + H2O -> L-cysteine + Glycine in the cytosol. Gly-Cys aminopeptidase, encoded by T485_RS0109835 or T485_RS0101700 or T485_RS0104120.

Genes: T485_RS0109835, T485_RS0101700, T485_RS0104120

Subsystem: Peptide metabolism